MapMan bin: Nutrient uptake > metal homeostasis > iron > chelation-based strategy uptake > iron-mobilizing coumarin biosynthesis > feruloyl-CoA 6-hydroxylase
Species: Carica papaya
Database: MapMan bin assignment (PLAZA 5.0)
Identifier: 25.4.2.2.3.1
Parent bin: Nutrient uptake > metal homeostasis > iron > chelation-based strategy uptake > iron-mobilizing coumarin biosynthesis

Genes assigned to this bin (1):
- Cpa.g.sc119.68
